One subsystem of EMBL GEMs Pontibacter chinhatensis LP51, a genome-scale metabolic model of Pontibacter chinhatensis LP51: 9 reactions and 6 genes.
The model file names no subsystems; reactions are grouped by the subsystem or pathway that their identifiers have in BiGG, VMH, KEGG or MetaCyc, so a group may be only a fragment of its pathway.

reaction | equation | compartment | EC | gene rule | PMID
3-hydroxypimeloyl-CoA dehydrogenase | NAD+ + 3-Hydroxypimelyl-CoA ⇌ H+ + NADH + 3-Oxopimeloyl-CoA | cytosol | 1.1.1.35 | WP_092098722.1 | -
Oxopimelylcoa:glutarylcoa acyltransferase | CoA + 3-Oxopimeloyl-CoA ⇌ Acetyl-CoA + 5 H+ + Glutaryl-CoA | cytosol | 2.3.1.16 | WP_092100691.1 | -
6-oxo-cyclohex-1-ene-carbonyl-CoA hydrolase | 3-Hydroxypimelyl-CoA → 4 H+ + 2 H2O + 6-oxocyclohex-1-ene-1-carboxyl-CoA | cytosol | 3.7.1.21 | - | -
6-hydroxycyclohex-1-ene-1-carbonyl CoA dehydrogenase | NAD+ + 6-Hydroxycyclohex-1-ene-1-carboxyl-CoA ⇌ 5 H+ + NADH + 6-oxocyclohex-1-ene-1-carboxyl-CoA | cytosol | 1.1.1.368 | - | -
Succinyl:benzoate CoA transferase | 4 H+ + Succinyl-CoA + Benzoate ⇌ Succinate + Benzoyl-CoA | cytosol | - | WP_092099468.1 | -
BenzoylCoA reductase (Ech associated, periplasm) 6 protons | 6 H+ [periplasm] + Benzoyl-CoA [cytosol] + Ferredoxin (reduced form 4:2) [cytosol] ⇌ 4 H+ [cytosol] + Cyclohexa-1,5-dienecarbonyl-CoA [cytosol] + Ferredoxin (oxidized form 4:2) [cytosol] | several | - | - | -
Cyclohexa-1,5-dienecarbonyl-CoA hydro-lyase | H2O + Cyclohexa-1,5-dienecarbonyl-CoA ⇌ 6-Hydroxycyclohex-1-ene-1-carboxyl-CoA | cytosol | 4.2.1.100 | - | -
Succinyl:4-hydroxybenzoate CoA transferase | 4-Hydroxybenzoate + Succinyl-CoA ⇌ Succinate + 4 hydroxybenoyl CoA | cytosol | - | WP_092099468.1 | -
4-hydroxybenzoylCoA reducatse | 6 H+ + 4 hydroxybenoyl CoA + Ferredoxin (reduced form 4:2) → H2O + Benzoyl-CoA + Ferredoxin (oxidized form 4:2) | cytosol | - | WP_092099854.1 and WP_092099855.1 and WP_092099856.1 | -

Subsystem: Aromatic Compound degradation